# Protein biosynthesis > mRNA quality control > NMD Nonsense-Mediated Decay > eRF1-eRF3 aberrant mRNA detection complex > GTPase component eRF3

Organism: Petunia axillaris
Source: MapMan bin assignment (PLAZA 5.0)

Genes assigned to this bin (2):
- Peaxi162Scf00332g00031
- Peaxi162Scf00683g00027

Identifier: 17.3.2.1.2
Parent bin: Protein biosynthesis > mRNA quality control > NMD Nonsense-Mediated Decay > eRF1-eRF3 aberrant mRNA detection complex
